Organism: Populus trichocarpa
Source: MapMan bin assignment (PLAZA 5.0)

Subgroup 1 (13):
- LOC18099222 (B-box zinc finger protein 18)
- LOC7463992 (B-box zinc finger protein 19)
- LOC18095416 (B-box zinc finger protein 22)
- LOC7477648 (B-box zinc finger protein 21)
- LOC7472328 (B-box zinc finger protein 22)
- LOC7461246 (B-box zinc finger protein 20)
- LOC18106901 (B-box zinc finger protein 25)
- LOC7479705 (B-box zinc finger protein 21)
- LOC127904496 (B-box zinc finger protein 24-like)
- LOC7480165 (B-box zinc finger protein 18)
- LOC7456345 (B-box zinc finger protein 20)
- LOC7470030 (B-box zinc finger protein 19)
- LOC112328214 (B-box zinc finger protein 24)

Subgroup 2 (23):
LOC18106997 LOC7485501 LOC18105712 LOC7460576 LOC7496548 LOC7496802 LOC7489343 LOC7489168 LOC18107444 LOC7461630 LOC7461603 LOC7469344 LOC7468389 LOC7458244 LOC18111297 LOC7482859 LOC7485004 LOC18102068 LOC7465448 LOC7491323 LOC7483952 LOC7456192 LOC7489120

GATA trancription families (37):
- LOC18094778 (GATA transcription factor 9-like)
- LOC18105169 (GATA transcription factor 4)
- LOC7460434 (GATA transcription factor 16)
- LOC7458664 (GATA transcription factor 8)
- LOC7469473 (GATA transcription factor 28)
- LOC7494950 (GATA transcription factor 8)
- LOC18098618 (GATA transcription factor 16)
- LOC18094561 (GATA transcription factor 26)
- LOC18099274 (GATA transcription factor 18)
- LOC7494302 (GATA transcription factor 5)
- LOC7491275 (GATA transcription factor 16)
- LOC7496479 (GATA transcription factor 16)
- LOC7467225 (GATA transcription factor 24)
- LOC7479153 (GATA transcription factor 7)
- LOC7460530 (GATA transcription factor 1)
- LOC7470022 (GATA transcription factor 5)
- LOC7480128 (GATA transcription factor 18)
- LOC7486063 (GATA transcription factor 24)
- LOC7484606 (GATA transcription factor 19)
- LOC7489677 (GATA transcription factor 2)
- LOC18099585 (GATA transcription factor 25)
- LOC18098205 (GATA transcription factor 11)
- LOC18096884 (GATA transcription factor 26)
- LOC7453944 (GATA transcription factor 4)
- LOC112324997 (GATA transcription factor 12)
- LOC18101866 (GATA transcription factor 15)
- LOC7468843 (GATA transcription factor 24)
- LOC7495523 (GATA transcription factor 5)
- LOC7470700 (GATA transcription factor 21)
- LOC7486062 (GATA transcription factor 19)
- LOC7469873 (GATA transcription factor 2)
- LOC18107608 (putative GATA transcription factor 22)
- LOC18099228 (GATA transcription factor 5)
- LOC7461389 (GATA transcription factor 29)
- LOC7461845 (GATA transcription factor 25)
- LOC7462297 (GATA transcription factor 12)
- LOC7478270 (GATA transcription factor 1)

Subgroup 4 (13):
- LOC7488885 (axial regulator YABBY 1)
- LOC7470091 (axial regulator YABBY 5)
- LOC18110347 (putative axial regulator YABBY 2)
- LOC7460777 (axial regulator YABBY 4)
- LOC7472992 (axial regulator YABBY 5)
- LOC7469059 (axial regulator YABBY 4)
- LOC7485469 (axial regulator YABBY 5)
- LOC7485875 (protein CRABS CLAW-like)
- LOC18093984 (axial regulator YABBY 1)
- LOC7465527 (protein YABBY 4)
- LOC18096332 (axial regulator YABBY 1)
- LOC7498219 (protein CRABS CLAW)
- LOC7469930 (putative axial regulator YABBY 2)

Subgroup 5 (42):
LOC112326029, LOC18096729, LOC18097482, LOC18101078, LOC18101447, LOC18102719, LOC18103041, LOC18103045, LOC18104957, LOC7453769, LOC7454919, LOC7456845, LOC7459189, LOC7462904, LOC7463038, LOC7464583, LOC7465333, LOC7467828, LOC7472311, LOC7475168, LOC7475628, LOC7476341, LOC7476439, LOC7477391, LOC7477832,
LOC7480490, LOC7481542, LOC7483138, LOC7483143, LOC7484719, LOC7485564, LOC7485712, LOC7486783, LOC7488088, LOC7488106, LOC7489704, LOC7492150, LOC7494354, LOC7495982, LOC7496412, LOC7497268, LOC7497649

MapMan bin: RNA biosynthesis > transcriptional regulation > C2C2 transcription factor superfamily
Identifier: 15.5.1
Parent bin: RNA biosynthesis > transcriptional regulation
Child terms with annotated genes: RNA biosynthesis > transcriptional regulation > C2C2 transcription factor superfamily > transcription factor (BBX-DBB) (13); RNA biosynthesis > transcriptional regulation > C2C2 transcription factor superfamily > transcription factor (BBX-CO) (23); RNA biosynthesis > transcriptional regulation > C2C2 transcription factor superfamily > GATA trancription factor families (37); RNA biosynthesis > transcriptional regulation > C2C2 transcription factor superfamily > transcription factor (YABBY) (13); RNA biosynthesis > transcriptional regulation > C2C2 transcription factor superfamily > transcription factor (DOF) (42)
